1-deoxy-D-xylulose 5-phosphate biosynthesis in Kroppenstedtia eburnea

Class: Metabolic intermediate biosynthesis. Proteins placed by automatic annotation (unreviewed entries).

Sub-pathway: 1-deoxy-D-xylulose 5-phosphate from D-glyceraldehyde 3-phosphate and pyruvate
Step 1 of 1: 1-deoxy-D-xylulose-5-phosphate synthase (EC 2.2.1.7). Genes: dxs (SAMN05421790_10182, A0A1N7ILR5)
  D-glyceraldehyde 3-phosphate + pyruvate + H(+) = 1-deoxy-D-xylulose 5-phosphate + CO2 [RHEA:12605]
